Pathway: Arginine biosynthesis - Defluviicoccus sp. SSA4
KEGG pathway dex00220
Organism: Defluviicoccus sp. SSA4 (Prokaryotes > Bacteria > Alphaproteobacteria > Defluviicoccus)
Genes are placed on KEGG's reference pathway by orthology. The organism may not use every step.
Class: Metabolism > Amino acid metabolism

Ornithine biosynthesis, glutamate => ornithine (module M00028, complete in this genome)
1. L-Glutamate => N-Acetyl-L-glutamate. Acetyl-CoA + L-Glutamate <=> CoA + N-Acetyl-L-glutamate (R00259, EC 2.3.1.1). Catalysed by glutamate N-acetyltransferase / amino-acid N-acetyltransferase: argJ (HWD60_05700).
2. N-Acetyl-L-glutamate => N-Acetyl-L-glutamate 5-phosphate. ATP + N-Acetyl-L-glutamate <=> ADP + N-Acetyl-L-glutamate 5-phosphate (R02649, EC 2.7.2.8). Catalysed by acetylglutamate kinase: argB (HWD60_18795).
3. N-Acetyl-L-glutamate 5-phosphate => N-Acetyl-L-glutamate 5-semialdehyde. N-Acetyl-L-glutamate 5-semialdehyde + Orthophosphate + NADP+ <=> N-Acetyl-L-glutamate 5-phosphate + NADPH + H+ (R03443, EC 1.2.1.38). Catalysed by N-acetyl-gamma-glutamyl-phosphate reductase: HWD60_17185.
4. N-Acetyl-L-glutamate 5-semialdehyde => N-Acetylornithine. N-Acetylornithine + 2-Oxoglutarate <=> N-Acetyl-L-glutamate 5-semialdehyde + L-Glutamate (R02283, EC 2.6.1.11). Catalysed by acetylornithine/N-succinyldiaminopimelate aminotransferase: HWD60_08960.
5. N-Acetylornithine => L-Ornithine. N-Acetylornithine + H2O <=> Acetate + L-Ornithine (R00669, EC 3.5.1.16). Catalysed by acetylornithine deacetylase: argE (HWD60_04335). Alternatively: N-Acetylornithine + L-Glutamate <=> L-Ornithine + N-Acetyl-L-glutamate (R02282, EC 2.3.1.35). Catalysed by glutamate N-acetyltransferase / amino-acid N-acetyltransferase: argJ.

Arginine biosynthesis, glutamate => acetylcitrulline => arginine (module M00845, partly present)
1. L-Glutamate => N-Acetyl-L-glutamate. Reaction R00259 (argJ), as in step 1 of module M00028.
2. N-Acetyl-L-glutamate => N-Acetyl-L-glutamate 5-phosphate. Reaction R02649 (argB), as in step 2 of module M00028.
3. N-Acetyl-L-glutamate 5-phosphate => N-Acetyl-L-glutamate 5-semialdehyde. Reaction R03443 (HWD60_17185), as in step 3 of module M00028.
4. N-Acetyl-L-glutamate 5-semialdehyde => N-Acetylornithine. Reaction R02283 (HWD60_08960), as in step 4 of module M00028.
5. N-Acetylornithine + Carbamoyl phosphate => N-Acetyl-L-citrulline. Reaction R07245. No gene is listed for this step.
6. N-Acetyl-L-citrulline => L-Citrulline. N-Acetyl-L-citrulline + H2O <=> Acetate + L-Citrulline (R09107, EC 3.5.1.16). Catalysed by acetylornithine deacetylase: argE.
7. L-Citrulline + L-Aspartate => N-(L-Arginino)succinate. ATP + L-Citrulline + L-Aspartate <=> AMP + Diphosphate + N-(L-Arginino)succinate (R01954, EC 6.3.4.5). Catalysed by argininosuccinate synthase: HWD60_17635.
8. N-(L-Arginino)succinate => L-Arginine + Fumarate. N-(L-Arginino)succinate <=> Fumarate + L-Arginine (R01086, EC 4.3.2.1). Catalysed by argininosuccinate lyase: argH (HWD60_12995).

Ornithine-ammonia cycle (module M00978, partly present)
1. Ammonia => L-Glutamine. ATP + L-Glutamate + Ammonia <=> ADP + Orthophosphate + L-Glutamine (R00253, EC 6.3.1.2). Catalysed by glutamine synthetase: HWD60_07805, glnA (HWD60_17130).
2. L-Glutamine => Carbamoyl phosphate. 2 ATP + L-Glutamine + HCO3- + H2O <=> 2 ADP + Orthophosphate + L-Glutamate + Carbamoyl phosphate (R00575, EC 6.3.5.5). Catalysed by carbamoyl-phosphate synthase large subunit: carB (HWD60_19395); carbamoyl-phosphate synthase small subunit: carA (HWD60_19380).
3. Carbamoyl phosphate => L-Citrulline. Reaction R01398. No gene is listed for this step.
4. L-Citrulline => N-(L-Arginino)succinate. Reaction R01954 (HWD60_17635), as in step 7 of module M00845.
5. N-(L-Arginino)succinate => L-Arginine. Reaction R01086 (argH), as in step 8 of module M00845.
6. L-Arginine => CO2 + Ammonia. Reaction R13308. No gene is listed for this step.

Further reactions
L-Glutamate <=> Ammonia. L-Glutamate + NAD+ + H2O <=> 2-Oxoglutarate + Ammonia + NADH + H+ (R00243, EC 1.4.1.2). Catalysed by glutamate dehydrogenase: HWD60_17695.
L-Glutamine => Ammonia. L-Glutamine + H2O <=> L-Glutamate + Ammonia (R00256, EC 3.5.1.2, 6.3.5.5). Catalysed by glutaminase: glsA (HWD60_17705); carbamoyl-phosphate synthase large subunit: carB; carbamoyl-phosphate synthase small subunit: carA; phosphoribosylformylglycinamidine synthase subunit PurQ / glutaminase: purQ (HWD60_18065).
Urea => Ammonia + HCO3-. Urea + 2 H2O <=> HCO3- + 2 Ammonia (R13420, EC 3.5.1.5). Catalysed by urease subunit alpha: ureC (HWD60_18305); urease subunit beta: HWD60_18300; urease subunit gamma: HWD60_18295.
2-Oxoglutarate => L-Glutamate. L-Aspartate + 2-Oxoglutarate <=> Oxaloacetate + L-Glutamate (R00355, EC 2.6.1.1). Catalysed by aspartate aminotransferase: HWD60_14520.

Modules complete in this genome
Ornithine biosynthesis, glutamate => ornithine (M00028)
